One subsystem of AGORA2 Bacillus firmus DS1, a genome-scale metabolic model of Bacillus firmus DS1, version 2.01: 4 reactions and 4 genes.

reaction | equation | compartment | EC | gene rule | PMID
Adenine Phosphoribosyltransferase | Adenine + 5-Phospho-alpha-D-ribose 1-diphosphate -> AMP + Diphosphate | cytosol | 2.4.2.7, 2.4.2.8 | g.209412.CDS.3043 | -
Guanine Phosphoribosyltransferase | Guanine + 5-Phospho-alpha-D-ribose 1-diphosphate -> GMP + Diphosphate | cytosol | 2.4.2.22, 2.4.2.7, 2.4.2.8 | g.209412.CDS.4953 | -
Hypoxanthine Phosphoribosyltransferase (Hypoxanthine) | Hypoxanthine + 5-Phospho-alpha-D-ribose 1-diphosphate -> IMP + Diphosphate | cytosol | 2.4.2.8 | g.209412.CDS.4953 | -
uracil phosphoribosyltransferase | 5-Phospho-alpha-D-ribose 1-diphosphate + uracil -> Diphosphate + UMP | cytosol | 2.4.2.9 | g.209412.CDS.1194 and (g.209412.CDS.1516 or g.209412.CDS.1194) | -

Subsystem: Nucleotide salvage pathway